Organism: Digitaria exilis
Source: MapMan bin assignment (PLAZA 5.0)

Genes assigned to this bin (2):
- Dexi1A01G0024340
- Dexi1B01G0023390

MapMan bin: Redox homeostasis > tocopherol biosynthesis > gamma-tocopherol methyltransferase (VTE4/TMT)
Identifier: 10.6.6
Parent bin: Redox homeostasis > tocopherol biosynthesis
